Organism: Diacronema lutheri. Proteins placed by automatic annotation (unreviewed entries).

Other members. Genes: KFE25_007029 (A0A8J6CAT1)

Pathway: guanine degradation (purine metabolism) in Diacronema lutheri.
